AMP biosynthesis via salvage pathway in Paenilisteria weihenstephanensis

Class: Purine metabolism. Proteins placed by automatic annotation (unreviewed entries).

Sub-pathway: AMP from ADP
Step 1 of 1: adenylate kinase (EC 2.7.4.3). Genes: adk (UE46_01825, A0A1S7FYE9)
  AMP + ATP = 2 ADP [RHEA:12973]

Sub-pathway: AMP from adenine
Step 1 of 1: adenine phosphoribosyltransferase (EC 2.4.2.7). Genes: apt (UE46_09435, A0A1S7FV21)
  AMP + diphosphate = 5-phospho-alpha-D-ribose 1-diphosphate + adenine [RHEA:16609]
